# RNA processing > pre-mRNA splicing > U1/U2/U4/U5-associated Sm accessory ribonucleoprotein complex > component Sm-D3

Organism: Fragaria vesca
Source: MapMan bin assignment (PLAZA 5.0)

Genes assigned to this bin (1):
- FvH4_2g37310

Identifier: 16.2.2.4
Parent bin: RNA processing > pre-mRNA splicing > U1/U2/U4/U5-associated Sm accessory ribonucleoprotein complex
